Molybdopterin biosynthesis in Salinicola tamaricis F01

Genome GCF_003006155.1 (Gammaproteobacteria); 8 of 12 orthologous groups present.

- ModB, ABC-type molybdate transport system, permease component (COG4149): CN538_RS17650 (WP_106420279.1, 231 aa)
- ModC, ABC-type molybdate transport system, ATPase component (COG4148): CN538_RS17655 (WP_106420280.1, 363 aa)
- MoaC, Molybdenum cofactor biosynthesis enzyme MoaC (COG0315; EC 4.6.1.17): CN538_RS15980 (WP_106420077.1, 266 aa)
- MoaE, Molybdopterin synthase catalytic subunit MoaE (COG0314; EC 2.8.1.12): CN538_RS15985 (WP_106420078.1, 152 aa)
- MoaD, Molybdopterin synthase sulfur carrier subunit MoaD (COG1977; EC 2.8.1.12): CN538_RS15980 (WP_106420077.1, 266 aa)
- MobA, Molybdopterin-guanine dinucleotide biosynthesis protein A (COG0746; EC 2.7.7.77): CN538_RS15970 (WP_207233542.1, 137 aa), CN538_RS24610 (WP_207233541.1, 52 aa)
- MoeA, Molybdopterin Mo-transferase (COG0303; EC 2.10.1.1): CN538_RS16790 (WP_106420171.1, 399 aa)
- MoaB, Molybdopterin adenylyltransferase MoaB/MogA (COG0521; EC 2.7.7.75): CN538_RS16795 (WP_106420172.1, 175 aa)
Not found in this genome: ModA (COG0725), MoaA (COG2896), MobB (COG1763), ThiF (COG0476)
